# ErbB signaling pathway - Pongo abelii (Sumatran orangutan)
KEGG pathway pon04012
Organism: Pongo abelii (Sumatran orangutan) (Eukaryotes > Animals > Mammals > Primates)
Derived from the reference map by orthology, which does not show that the pathway is active here.
Class: Environmental Information Processing > Signal transduction

The ErbB family of receptor tyrosine kinases (RTKs) couples binding of extracellular growth factor ligands to intracellular signaling pathways regulating diverse biologic responses, including proliferation, differentiation, cell motility, and survival. Ligand binding to the four closely related members of this RTK family -epidermal growth factor receptor (EGFR, also known as ErbB-1 or HER1), ErbB-2 (HER2), ErbB-3 (HER3), and ErbB-4 (HER4)-induces the formation of receptor homo- and heterodimers and the activation of the intrinsic kinase domain, resulting in phosphorylation on specific tyrosine residues (pY) within the cytoplasmic tail. Signaling effectors containing binding pockets for pY-containing peptides are recruited to activated receptors and induce the various signaling pathways. The Shc- and/or Grb2-activated mitogen-activated protein kinase (MAPK) pathway is a common target downstream of all ErbB receptors. Similarly, the phosphatidylinositol-3-kinase (PI-3K) pathway is directly or indirectly activated by most ErbBs. Several cytoplasmic docking proteins appear to be recruited by specific ErbB receptors and less exploited by others. These include the adaptors Crk, Nck, the phospholipase C gamma (PLCgamma), the intracellular tyrosine kinase Src, or the Cbl E3 ubiquitin protein ligase.

## Interactions and regulation (reference wiring, genes placed by orthology)
EGF activates EGFR.
EGFR activates PLCG1/PLCG2, STAT5B/100461695 [STAT5A], CRKL/CRK and SHC1 group (SHC1, SHC4, SHC3, SHC2) by phosphorylation.
EGFR activates SRC and GRB2.
PLCG1/PLCG2 is linked to CAMK2A group (CAMK2A, CAMK2B, CAMK2D, CAMK2G) via D-myo-Inositol 1,4,5-trisphosphate.
PLCG1/PLCG2 is linked to PRKCA/PRKCB/PRKCG via Diacylglycerol.
SRC activates PTK2 by phosphorylation.
CRKL/CRK activates ABL1/ABL2.
SHC1 group activates GRB2.
GRB2 activates SOS2/SOS1.
SOS2/SOS1 activates HRAS/KRAS/NRAS.
HRAS/KRAS/NRAS activates BRAF/RAF1/ARAF.
BRAF/RAF1/ARAF activates MAP2K1/MAP2K2 by phosphorylation.
MAP2K1/MAP2K2 activates MAPK1/MAPK3 by phosphorylation.
MAPK1/MAPK3 activates MYC and ELK1 by phosphorylation.
GRB2 activates GAB1.
GAB1 activates PIK3CB group (PIK3CB, PIK3CA, PIK3CD, PIK3R1, PIK3R3, PIK3R2).
PIK3CB group is linked to AKT1/AKT3/AKT2 via Phosphatidylinositol-3,4,5-trisphosphate.
AKT1/AKT3/AKT2 activates MTOR by phosphorylation.
AKT1/AKT3/AKT2 inhibits BAD, GSK3B, CDKN1B and CDKN1A by phosphorylation.
MTOR activates RPS6KB1/RPS6KB2 by phosphorylation.
MTOR inhibits EIF4EBP1 by phosphorylation.
EGFR activates PLCG1/PLCG2, CBL/CBLB, STAT5B/100461695 [STAT5A] and CRKL/CRK by phosphorylation.
EGFR activates SRC and GRB2.
EGFR acts indirectly on NCK1/NCK2.
NCK1/NCK2 activates PAK1 group (PAK1, PAK2, PAK3, PAK4, PAK5, PAK6, 100453746 [PAK2]).
PAK1 group acts indirectly on MAP2K4/MAP2K7.
MAP2K4/MAP2K7 activates MAPK10/MAPK8/MAPK9 by phosphorylation.
MAPK10/MAPK8/MAPK9 activates JUN and ELK1 by phosphorylation.
TGFA activates EGFR.
AREG activates EGFR.
BTC activates EGFR and ERBB4.
ERBB4 activates SHC1 group by phosphorylation.
ERBB4 activates GRB2 and PIK3CB group.
ERBB4 activates STAT5B/100461695 [STAT5A] by phosphorylation.
HBEGF activates EGFR and ERBB4.
EREG activates EGFR and ERBB4.
ERBB2 activates SHC1 group by phosphorylation.
ERBB2 activates GRB2.
NRG2 activates ERBB3 and ERBB4.
ERBB3 activates PIK3CB group.
The complex of ERBB3 + ERBB2 activates SHC1 group by phosphorylation.
The complex of ERBB3 + ERBB2 activates GRB2.
NRG3 activates ERBB4.
NRG4 activates ERBB4.
The complex of ERBB4 + ERBB2 activates SHC1 group by phosphorylation.
The complex of ERBB4 + ERBB2 activates GRB2 and PIK3CB group.

## Genes
MAPK1 (100169740): mitogen-activated protein kinase 1 [K04371; EC 2.7.11.24]
NCK1 (100171550): SH2/SH3 adapter protein NCK1 [K07365]
CAMK2A (100172212): calcium/calmodulin-dependent protein kinase type II subunit alpha [K04515; EC 2.7.11.17]
PAK6 (100172971): serine/threonine-protein kinase PAK 6 [K05735; EC 2.7.11.1]
TGFA (100172994): protransforming growth factor alpha precursor [K08774]
SHC1 (100173225): SHC-transforming protein 1 [K06279]
PIK3R1 (100173589): phosphatidylinositol 3-kinase regulatory subunit alpha [K02649]
RAF1 (100173732): RAF proto-oncogene serine/threonine-protein kinase [K04366; EC 2.7.11.1]
GRB2 (100173972): growth factor receptor-bound protein 2 [K04364]
PIK3R3 (100174298): phosphatidylinositol 3-kinase regulatory subunit gamma [K02649]
NRAS (100174317): GTPase NRas [K07828]
ERBB3 (100174431): receptor tyrosine-protein kinase erbB-3 precursor [K05084; EC 2.7.10.1]
MAPK10 (100174482): mitogen-activated protein kinase 10 [K04440; EC 2.7.11.24]
PAK5 (100174593): serine/threonine-protein kinase PAK 5 [K05736; EC 2.7.11.1]
PAK3 (100294571): serine/threonine-protein kinase PAK 3 [K05733; EC 2.7.11.1]
SHC4 (100431574): SHC-transforming protein 4 [K06279, K17449]
MAP2K7 (100431600): dual specificity mitogen-activated protein kinase kinase 7 isoform X3 [K04431; EC 2.7.12.2]
MAPK3 (100431824): mitogen-activated protein kinase 3 [K04371; EC 2.7.11.24]
ARAF (100431871): serine/threonine-protein kinase A-Raf isoform X2 [K08845; EC 2.7.11.1]
ELK1 (100432611): ETS domain-containing protein Elk-1 isoform X1 [K04375]
PIK3CB (100432846): phosphatidylinositol 4,5-bisphosphate 3-kinase catalytic subunit beta isoform isoform X1 [K00922; EC 2.7.1.153]
NRG2 (100432995): pro-neuregulin-2, membrane-bound isoform isoform X1 [K05456]
CAMK2B (100433531): calcium/calmodulin-dependent protein kinase type II subunit beta isoform X8 [K04515; EC 2.7.11.17]
SOS2 (100434331): son of sevenless homolog 2 isoform X1 [K03099]
PRKCA (100434355): protein kinase C alpha type isoform X2 [K02677; EC 2.7.11.13]
SRC (100436498): proto-oncogene tyrosine-protein kinase Src isoform X1 [K05704; EC 2.7.10.2]
CAMK2D (100436747): calcium/calmodulin-dependent protein kinase type II subunit delta isoform X8 [K04515; EC 2.7.11.17]
MAPK8 (100437424): mitogen-activated protein kinase 8 isoform X1 [K04440; EC 2.7.11.24]
ABL2 (100437449): tyrosine-protein kinase ABL2 isoform X1 [K08887; EC 2.7.10.2]
PIK3R2 (100437617): phosphatidylinositol 3-kinase regulatory subunit beta [K02649]
HBEGF (100437870): proheparin-binding EGF-like growth factor [K08523]
MAP2K4 (100439299): dual specificity mitogen-activated protein kinase kinase 4 isoform X2 [K04430; EC 2.7.12.2]
PAK2 (100439815): serine/threonine-protein kinase PAK 2 isoform X1 [K04410; EC 2.7.11.1]
PRKCB (100439900): protein kinase C beta type isoform X2 [K19662; EC 2.7.11.13]
AKT1 (100442100): RAC-alpha serine/threonine-protein kinase isoform X2 [K04456; EC 2.7.11.1]
BRAF (100442288): serine/threonine-protein kinase B-raf isoform X6 [K04365; EC 2.7.11.1]
EREG (100443243): proepiregulin [K09784]
CRKL (100443298): crk-like protein [K04438]
AREG (100443606): amphiregulin [K09782]
SHC2 (100445042): SHC-transforming protein 2 [K17447]
BTC (100445807): probetacellulin [K09783]
MAP2K1 (100446021): dual specificity mitogen-activated protein kinase kinase 1 [K04368; EC 2.7.12.2]
NRG4 (100446528): pro-neuregulin-4, membrane-bound isoform [K05458]
GSK3B (100447772): glycogen synthase kinase-3 beta isoform X1 [K03083; EC 2.7.11.26]
PTK2 (100447959): focal adhesion kinase 1 isoform X4 [K05725; EC 2.7.10.2]
AKT3 (100448114): RAC-gamma serine/threonine-protein kinase isoform X1 [K04456; EC 2.7.11.1]
PAK1 (100449316): serine/threonine-protein kinase PAK 1 [K04409; EC 2.7.11.1]
CDKN1B (100449905): cyclin-dependent kinase inhibitor 1B [K06624]
JUN (100450292): transcription factor Jun [K04448]
ERBB2 (100450307): receptor tyrosine-protein kinase erbB-2 isoform X2 [K05083; EC 2.7.10.1]
PLCG1 (100450941): 1-phosphatidylinositol 4,5-bisphosphate phosphodiesterase gamma-1 isoform X3 [K01116; EC 3.1.4.11]
MAP2K2 (100450988): dual specificity mitogen-activated protein kinase kinase 2 isoform X1 [K04369; EC 2.7.12.2]
PRKCG (100451563): protein kinase C gamma type isoform X1 [K19663; EC 2.7.11.13]
CBLB (100452289): E3 ubiquitin-protein ligase CBL-B isoform X1 [K22517; EC 2.3.2.27]
CRK (100452410): adapter molecule crk isoform X1 [K04438]
NCK2 (100452789): cytoplasmic protein NCK2 isoform X1 [K19862]
ABL1 (100453216): tyrosine-protein kinase ABL1 isoform X1 [K06619; EC 2.7.10.2]
CDKN1A (100453682): cyclin-dependent kinase inhibitor 1 isoform X2 [K06625]
100453746: p21-activated kinase 2 [K04410; EC 2.7.11.1]
PIK3CA (100453779): phosphatidylinositol 4,5-bisphosphate 3-kinase catalytic subunit alpha isoform [K00922; EC 2.7.1.153]
BAD (100454097): bcl2-associated agonist of cell death isoform X2 [K02158]
AKT2 (100454279): RAC-beta serine/threonine-protein kinase isoform X3 [K04456; EC 2.7.11.1]
EGF (100455021): pro-epidermal growth factor isoform X10 [K04357]
EIF4EBP1 (100455169): eukaryotic translation initiation factor 4E-binding protein 1 [K07205]
MYC (100456735): myc proto-oncogene protein [K04377]
MTOR (100456786): serine/threonine-protein kinase mTOR [K07203; EC 2.7.11.1]
RPS6KB1 (100456988): ribosomal protein S6 kinase beta-1 isoform X1 [K04688; EC 2.7.11.1]
PAK4 (100457556): serine/threonine-protein kinase PAK 4 [K05734; EC 2.7.11.1]
PLCG2 (100457650): 1-phosphatidylinositol 4,5-bisphosphate phosphodiesterase gamma-2 isoform X1 [K05859; EC 3.1.4.11]
SOS1 (100458733): son of sevenless homolog 1 isoform X1 [K03099]
GAB1 (100458884): GRB2-associated-binding protein 1 isoform X1 [K09593]
MAPK9 (100459133): mitogen-activated protein kinase 9 isoform X1 [K04440; EC 2.7.11.24]
EGFR (100459280): epidermal growth factor receptor isoform X1 [K04361; EC 2.7.10.1]
HRAS (100459427): GTPase HRas isoform X1 [K02833]
RPS6KB2 (100459428): ribosomal protein S6 kinase beta-2 isoform X2 [K04688; EC 2.7.11.1]
NRG3 (100460909): pro-neuregulin-3, membrane-bound isoform isoform X10 [K05457]
100461695: signal transducer and activator of transcription 5A [K11223]
SHC3 (100462011): SHC-transforming protein 3 isoform X2 [K06279, K17448]
CAMK2G (100462386): calcium/calmodulin-dependent protein kinase type II subunit gamma isoform X2 [K04515; EC 2.7.11.17]
KRAS (100462513): GTPase KRas isoform X1 [K07827]
STAT5B (100462537): signal transducer and activator of transcription 5B isoform X1 [K11224]
CBL (100462634): E3 ubiquitin-protein ligase CBL isoform X1 [K04707; EC 2.3.2.27]
ERBB4 (100938677): receptor tyrosine-protein kinase erbB-4 isoform X1 [K05085; EC 2.7.10.1]
PIK3CD (103889133): phosphatidylinositol 4,5-bisphosphate 3-kinase catalytic subunit delta isoform isoform X1 [K00922; EC 2.7.1.153]

## Compounds on the reference map, across all species
Calcium cation; Diacylglycerol; D-myo-Inositol 1,4,5-trisphosphate; Phosphatidylinositol-3,4,5-trisphosphate

## Related pathways
MAPK signaling pathway; Calcium signaling pathway; Cell cycle; mTOR signaling pathway; PI3K-Akt signaling pathway; Pancreatic cancer; Endometrial cancer; Glioma; Non-small cell lung cancer
